L-cysteine biosynthesis in Streptomyces candidus

Class: Amino-acid biosynthesis. Proteins placed by automatic annotation (unreviewed entries).

Sub-pathway: L-cysteine from L-homocysteine and L-serine
Step 1 of 2: cystathionine beta-synthase (EC 4.2.1.22). Genes: HNQ79_001838 (A0A7X0HD14)
  L-homocysteine + L-serine = L,L-cystathionine + H2O [RHEA:10112]
